A KEGG organism pathway
Organism: Rhodococcus koreensis (Prokaryotes > Bacteria > Actinomycetota > Rhodococcus)
Projected from a reference pathway through KEGG orthologs, so not all of it need apply to this organism.

## Genes
* arc (JWS14_04455): proteasome ATPase [K13527]
* prcA (JWS14_04425): proteasome subunit alpha [K03432; EC 3.4.25.1]
* prcB (JWS14_04430): proteasome subunit beta [K03433; EC 3.4.25.1]

This pathway is Proteasome - Rhodococcus koreensis.
KEGG pathway rko03050
Class: Genetic Information Processing > Folding, sorting and degradation
